# Cell cycle organisation > DNA replication > elongation > DNA polymerase delta complex

Organism: Oropetium thomaeum
Source: MapMan bin assignment (PLAZA 5.0)

Cell cycle organisation > DNA replication > elongation > DNA polymerase delta complex > component POLD2 (1):
Ot_Chr4_g22609

Cell cycle organisation > DNA replication > elongation > DNA polymerase delta complex > component POLD3 (2):
Ot_Chr3_gn34179, Ot_Chr3_gn34722

Cell cycle organisation > DNA replication > elongation > DNA polymerase delta complex > component POLD4 (2):
Ot_Chr2_g06655, Ot_Chr9_g23197

Identifier: 13.2.3.2
Parent bin: Cell cycle organisation > DNA replication > elongation
Child terms with annotated genes: Cell cycle organisation > DNA replication > elongation > DNA polymerase delta complex > component POLD2 (1); Cell cycle organisation > DNA replication > elongation > DNA polymerase delta complex > component POLD3 (2); Cell cycle organisation > DNA replication > elongation > DNA polymerase delta complex > component POLD4 (2)
